Gluconeogenesis in Bacteroides acidifaciens

Class: Carbohydrate biosynthesis. Proteins placed by automatic annotation (unreviewed entries).

Member: glucose-6-phosphate isomerase (EC 5.3.1.9). Genes: pgi (E5356_15505, A0A4S2AF36)
  alpha-D-glucose 6-phosphate = beta-D-fructose 6-phosphate [RHEA:11816]
Member: triose-phosphate isomerase (EC 5.3.1.1). Genes: tpiA (E5356_15080, A0A4S2AID2)
  D-glyceraldehyde 3-phosphate = dihydroxyacetone phosphate [RHEA:18585]
Member: phosphoenolpyruvate carboxykinase (ATP) (EC 4.1.1.49). Genes: pckA (E5356_03500, A0A4S2B153)
  oxaloacetate + ATP = phosphoenolpyruvate + ADP + CO2 [RHEA:18617]
